Protein homeostasis > ubiquitin-proteasome system > ubiquitin-fold protein conjugation > ubiquitin conjugation (ubiquitylation) > ubiquitin-ligase E3 activities > RING-domain E3 ligase activities > RING-C2-class E3 ligase
Quercus lobata, MapMan bin assignment (PLAZA 5.0)

Identifier: 19.2.2.1.4.3.1
Parent bin: Protein homeostasis > ubiquitin-proteasome system > ubiquitin-fold protein conjugation > ubiquitin conjugation (ubiquitylation) > ubiquitin-ligase E3 activities > RING-domain E3 ligase activities

Genes assigned to this bin (2):
- LOC115966111 (uncharacterized LOC115966111)
- LOC115976755 (uncharacterized LOC115976755)
